Ribosome 30S subunit in Agathobacter rectalis ATCC 33656

Genome GCF_000020605.1 (Clostridia); 21 of 21 orthologous groups present.

- RpsA, Ribosomal protein S1 (COG0539): EUBREC_RS07315 (WP_012742480.1, 371 aa)
- RpsB, Ribosomal protein S2 (COG0052): EUBREC_RS07965 (WP_015516402.1, 244 aa)
- RpsC, Ribosomal protein S3 (COG0092): EUBREC_RS01910 (WP_012741333.1, 218 aa)
- RpsD, Ribosomal protein S4 or related protein (COG0522): EUBREC_RS02015 (WP_012741352.1, 197 aa)
- RpsE, Ribosomal protein S5 (COG0098): EUBREC_RS01965 (WP_012741342.1, 169 aa)
- RpsF, Ribosomal protein S6 (COG0360): EUBREC_RS14640 (WP_015515858.1, 96 aa)
- RpsG, Ribosomal protein S7 (COG0049): EUBREC_RS01720 (WP_022292741.1, 156 aa)
- RpsH, Ribosomal protein S8 (COG0096): EUBREC_RS01950 (WP_041254423.1, 133 aa)
- RpsI, Ribosomal protein S9 (COG0103): EUBREC_RS13450 (WP_012743748.1, 130 aa)
- RpsJ, Ribosomal protein S10 (COG0051): EUBREC_RS01875 (WP_012741326.1, 105 aa)
- RpsK, Ribosomal protein S11 (COG0100): EUBREC_RS02010 (WP_012741351.1, 131 aa)
- RpsL, Ribosomal protein S12 (COG0048): EUBREC_RS01715 (WP_015515519.1, 139 aa)
- RpsM, Ribosomal protein S13 (COG0099): EUBREC_RS02005 (WP_012741350.1, 122 aa)
- RpsN, Ribosomal protein S14 (COG0199): EUBREC_RS01945 (WP_015515536.1, 61 aa)
- RpsO, Ribosomal protein S15P/S13E (COG0184): EUBREC_RS08735 (WP_012742776.1, 88 aa)
- RpsP, Ribosomal protein S16 (COG0228): EUBREC_RS06725 (WP_012742359.1, 81 aa)
- RpsQ, Ribosomal protein S17 (COG0186): EUBREC_RS01925 (WP_012741336.1, 85 aa)
- RpsR, Ribosomal protein S18 (COG0238): EUBREC_RS14630 (WP_012744017.1, 85 aa)
- RpsS, Ribosomal protein S19 (COG0185): EUBREC_RS01900 (WP_012741331.1, 93 aa)
- RpsT, Ribosomal protein S20 (COG0268): EUBREC_RS07230 (WP_022293179.1, 87 aa)
- RpsU, Ribosomal protein S21 (COG0828): EUBREC_RS08250 (WP_006856185.1, 58 aa)
